Solute transport > carrier-mediated transport > MFS superfamily > SP family > hexose transporter (VGT)
Avicennia marina, MapMan bin assignment (PLAZA 5.0)

Identifier: 24.2.2.1.2
Parent bin: Solute transport > carrier-mediated transport > MFS superfamily > SP family

Genes assigned to this bin (2):
- MSTRG.21223
- MSTRG.26932
